Organism: Brassica oleracea
Source: MapMan bin assignment (PLAZA 5.0)

Genes assigned to this bin (4):
BolC3t12580H, BolC5t28904H, BolC8t52845H, BolC9t57687H

MapMan bin: Cellular respiration > oxidative phosphorylation > cytochrome c oxidase complex > accessory assembly components > component COX11
Identifier: 2.4.5.2.1
Parent bin: Cellular respiration > oxidative phosphorylation > cytochrome c oxidase complex > accessory assembly components
